L-histidine degradation into L-glutamate in Staphylococcus shinii

Class: Amino-acid degradation. Proteins placed by automatic annotation (unreviewed entries).

Sub-pathway: N-formimidoyl-L-glutamate from L-histidine
Step 1 of 3: histidine ammonia-lyase (EC 4.3.1.3). Genes: hutH (BU112_07725, A0A418IFE0)
  L-histidine = trans-urocanate + NH4(+) [RHEA:21232]
Step 2 of 3: urocanate hydratase (EC 4.2.1.49). Genes: hutU (BU112_07950, A0A418IF79)
  4-imidazolone-5-propanoate = trans-urocanate + H2O [RHEA:13101]
Step 3 of 3: imidazolonepropionase (EC 3.5.2.7). Genes: hutI (BU112_07955, A0A418IF77)
  4-imidazolone-5-propanoate + H2O = N-formimidoyl-L-glutamate [RHEA:23660]

Sub-pathway: L-glutamate from N-formimidoyl-L-glutamate (hydrolase route)
Step 1 of 1: formimidoylglutamase (EC 3.5.3.8). Genes: hutG (BU112_07935, A0A418IF41)
  N-formimidoyl-L-glutamate + H2O = formamide + L-glutamate [RHEA:22492]
